Organism: Winogradskyella arenosi. Proteins placed by automatic annotation (unreviewed entries).

Sub-pathway: chorismate from D-erythrose 4-phosphate and phosphoenolpyruvate
Step 3 of 7: 3-dehydroquinate dehydratase (EC 4.2.1.10). Genes: aroQ (DFQ08_102578, A0A368ZIT7)
  3-dehydroquinate = 3-dehydroshikimate + H2O [RHEA:21096]
Step 5 of 7: shikimate kinase (EC 2.7.1.71). Genes: aroK (DFQ08_10324, A0A368ZFT8)
  shikimate + ATP = 3-phosphoshikimate + ADP + H(+) [RHEA:13121]
Step 6 of 7: 3-phosphoshikimate 1-carboxyvinyltransferase (EC 2.5.1.19). Genes: aroA (DFQ08_101889, A0A368ZMK7)
  3-phosphoshikimate + phosphoenolpyruvate = 5-O-(1-carboxyvinyl)-3-phosphoshikimate + phosphate [RHEA:21256]
Step 7 of 7: chorismate synthase (EC 4.2.3.5). Genes: aroC (DFQ08_1046, A0A368ZER4)
  5-O-(1-carboxyvinyl)-3-phosphoshikimate = chorismate + phosphate [RHEA:21020]

Pathway: chorismate biosynthesis (metabolic intermediate biosynthesis) in Winogradskyella arenosi.
